One subsystem of EMBL GEMs Devosia limi DSM 17137, a genome-scale metabolic model of Devosia limi DSM 17137: 5 reactions and 9 genes.
The model file names no subsystems; reactions are grouped by the subsystem or pathway that their identifiers have in BiGG, VMH, KEGG or MetaCyc, so a group may be only a fragment of its pathway.

- L-Alanine <-> D-Alanine in the cytosol. Alanine racemase (EC 5.1.1.1), encoded by WP_046134334.1 or WP_082093987.1.
- D-Alanine + FAD + H2O -> FADH2 + Ammonium + Pyruvate in the cytosol. D-Amino acid dehydrogenase (EC 1.4.99.1), encoded by WP_046136981.1.
- 2-Oxoglutarate + L-Alanine <-> L-Glutamate + Pyruvate in the cytosol. L-alanine transaminase (EC 2.6.1.2), encoded by WP_046134666.1.
- 2-Oxoglutarate + L-Aspartate <-> L-Glutamate + Oxaloacetate in the cytosol. Aspartate transaminase (EC 2.6.1.1), encoded by WP_046133606.1 or WP_046134112.1 or WP_046134182.1 or WP_046135766.1.
- L-Aspartate + H2O + O2 -> Hydrogen peroxide + Ammonium + Oxaloacetate in the cytosol. L-aspartate oxidase (EC 1.4.3.2), encoded by WP_046134463.1.

Genes: WP_046134334.1, WP_082093987.1, WP_046134666.1, WP_046134463.1, WP_046133606.1, WP_046134112.1, WP_046134182.1, WP_046135766.1, WP_046136981.1

Subsystem: Alanine and Aspartate Metabolism